Aminoacyl-tRNA biosynthesis - Bacillus inaquosorum
KEGG pathway biq00970
Organism: Bacillus inaquosorum (Prokaryotes > Bacteria > Bacilli > Bacillus)
Derived from the reference map by orthology, which does not show that the pathway is active here.
Class: Genetic Information Processing > Translation

Reactions
  L-Tyrosine => L-Tyrosyl-tRNA(Tyr). ATP + L-Tyrosine + tRNA(Tyr) <=> AMP + Diphosphate + L-Tyrosyl-tRNA(Tyr) (R02918, EC 6.1.1.1). Catalysed by tyrosyl-tRNA synthetase: AN935_14865.
  L-Alanine => L-Alanyl-tRNA. ATP + L-Alanine + tRNA(Ala) <=> AMP + Diphosphate + L-Alanyl-tRNA (R03038, EC 6.1.1.7). Catalysed by alanyl-tRNA synthetase: alaS (AN935_13390).
  L-Arginine => L-Arginyl-tRNA(Arg). ATP + L-Arginine + tRNA(Arg) <=> AMP + Diphosphate + L-Arginyl-tRNA(Arg) (R03646, EC 6.1.1.19). Catalysed by arginyl-tRNA synthetase: argS (AN935_18900).
  L-Asparagine => L-Asparaginyl-tRNA(Asn). ATP + L-Asparagine + tRNA(Asn) <=> AMP + Diphosphate + L-Asparaginyl-tRNA(Asn) (R03648, EC 6.1.1.22). Catalysed by asparaginyl-tRNA synthetase: asnC (AN935_10885).
  L-Asparaginyl-tRNA(Asn) => L-Aspartyl-tRNA(Asn). L-Asparaginyl-tRNA(Asn) + L-Glutamate + Orthophosphate + ADP <=> L-Aspartyl-tRNA(Asn) + L-Glutamine + ATP + H2O (R04212, EC 6.3.5.6). Catalysed by aspartyl-tRNA(Asn)/glutamyl-tRNA(Gln) amidotransferase subunit A: gatA (AN935_03510); aspartyl-tRNA(Asn)/glutamyl-tRNA(Gln) amidotransferase subunit B: AN935_03515; aspartyl-tRNA(Asn)/glutamyl-tRNA(Gln) amidotransferase subunit C: AN935_03505.
  L-Cysteine => L-Cysteinyl-tRNA(Cys). ATP + L-Cysteine + tRNA(Cys) <=> AMP + Diphosphate + L-Cysteinyl-tRNA(Cys) (R03650, EC 6.1.1.16). Catalysed by cysteinyl-tRNA synthetase: AN935_00480.
  L-Glutamate => L-Glutamyl-tRNA(Gln). ATP + L-Glutamate + tRNA(Gln) <=> AMP + Diphosphate + L-Glutamyl-tRNA(Gln) (R03651, EC 6.1.1.24). Catalysed by nondiscriminating glutamyl-tRNA synthetase: AN935_00465.
  Glutaminyl-tRNA => L-Glutamyl-tRNA(Gln). Glutaminyl-tRNA + L-Glutamate + Orthophosphate + ADP <=> L-Glutamyl-tRNA(Gln) + L-Glutamine + ATP + H2O (R03905, EC 6.3.5.7). Catalysed by aspartyl-tRNA(Asn)/glutamyl-tRNA(Gln) amidotransferase subunit A: gatA; aspartyl-tRNA(Asn)/glutamyl-tRNA(Gln) amidotransferase subunit B: AN935_03515; aspartyl-tRNA(Asn)/glutamyl-tRNA(Gln) amidotransferase subunit C: AN935_03505.
  Glycine => Glycyl-tRNA(Gly). ATP + Glycine + tRNA(Gly) <=> AMP + Diphosphate + Glycyl-tRNA(Gly) (R03654, EC 6.1.1.14). Catalysed by glycyl-tRNA synthetase alpha chain: AN935_12505; glycyl-tRNA synthetase beta chain: AN935_12500.
  L-Histidine => L-Histidyl-tRNA(His). ATP + L-Histidine + tRNA(His) <=> AMP + Diphosphate + L-Histidyl-tRNA(His) (R03655, EC 6.1.1.21). Catalysed by histidyl-tRNA synthetase: AN935_13480.
  L-Isoleucine => L-Isoleucyl-tRNA(Ile). ATP + L-Isoleucine + tRNA(Ile) <=> AMP + Diphosphate + L-Isoleucyl-tRNA(Ile) (R03656, EC 6.1.1.5). Catalysed by isoleucyl-tRNA synthetase: ileS (AN935_08065).
  L-Leucine => L-Leucyl-tRNA. ATP + L-Leucine + tRNA(Leu) <=> AMP + Diphosphate + L-Leucyl-tRNA (R03657, EC 6.1.1.4). Catalysed by leucyl-tRNA synthetase: AN935_15180.
  L-Lysine => L-Lysyl-tRNA. ATP + L-Lysine + tRNA(Lys) <=> AMP + Diphosphate + L-Lysyl-tRNA (R03658, EC 6.1.1.6). Catalysed by lysyl-tRNA synthetase, class II: AN935_00410.
  L-Methionine => L-Methionyl-tRNA. ATP + L-Methionine + tRNA(Met) <=> AMP + Diphosphate + L-Methionyl-tRNA (R03659, EC 6.1.1.10). Catalysed by methionyl-tRNA synthetase: AN935_00175.
  L-Methionyl-tRNA + 10-Formyltetrahydrofolate <=> Tetrahydrofolate + N-Formylmethionyl-tRNA (R03940, EC 2.1.2.9). Catalysed by methionyl-tRNA formyltransferase: AN935_08215.
  L-Phenylalanine => L-Phenylalanyl-tRNA(Phe). ATP + L-Phenylalanine + tRNA(Phe) <=> AMP + Diphosphate + L-Phenylalanyl-tRNA(Phe) (R03660, EC 6.1.1.20). Catalysed by phenylalanyl-tRNA synthetase alpha chain: pheS (AN935_14310); phenylalanyl-tRNA synthetase beta chain: AN935_14305.
  L-Proline => L-Prolyl-tRNA(Pro). ATP + L-Proline + tRNA(Pro) <=> AMP + Diphosphate + L-Prolyl-tRNA(Pro) (R03661, EC 6.1.1.15). Catalysed by prolyl-tRNA synthetase: AN935_08640.
  L-Serine => L-Seryl-tRNA(Ser). ATP + L-Serine + tRNA(Ser) <=> AMP + Diphosphate + L-Seryl-tRNA(Ser) (R03662, EC 6.1.1.11). Catalysed by seryl-tRNA synthetase: AN935_00035.
  L-Threonine => L-Threonyl-tRNA(Thr). ATP + L-Threonine + tRNA(Thr) <=> AMP + Diphosphate + L-Threonyl-tRNA(Thr) (R03663, EC 6.1.1.3). Catalysed by threonyl-tRNA synthetase: AN935_14480, AN935_19015.
  L-Tryptophan => L-Tryptophanyl-tRNA(Trp). ATP + L-Tryptophan + tRNA(Trp) <=> AMP + Diphosphate + L-Tryptophanyl-tRNA(Trp) (R03664, EC 6.1.1.2). Catalysed by tryptophanyl-tRNA synthetase: AN935_05925.
  L-Valine => L-Valyl-tRNA(Val). ATP + L-Valine + tRNA(Val) <=> AMP + Diphosphate + L-Valyl-tRNA(Val) (R03665, EC 6.1.1.9). Catalysed by valyl-tRNA synthetase: valS (AN935_14025).
  L-Aspartate => L-Aspartyl-tRNA(Asp). tRNA(Asp) + L-Aspartate + ATP <=> L-Aspartyl-tRNA(Asp) + Diphosphate + AMP (R05577, EC 6.1.1.12). Catalysed by aspartyl-tRNA synthetase: aspS (AN935_13475).
  L-Glutamate => L-Glutamyl-tRNA(Glu). tRNA(Glu) + L-Glutamate + ATP <=> L-Glutamyl-tRNA(Glu) + Diphosphate + AMP (R05578, EC 6.1.1.24). Catalysed by nondiscriminating glutamyl-tRNA synthetase: AN935_00465.
  L-Serine => L-Seryl-tRNA(Sec). ATP + L-Serine + tRNA(Sec) <=> AMP + Diphosphate + L-Seryl-tRNA(Sec) (R08218, EC 6.1.1.11). Catalysed by seryl-tRNA synthetase: AN935_00035.

Other genes on the map
  AN935_15605: tRNA-Ala [K14218]
  AN935_21020: tRNA-Ala [K14218]
  AN935_21150: tRNA-Ala [K14218]
  AN935_21195: tRNA-Ala [K14218]
  AN935_03060: tRNA-Arg [K14219]
  AN935_09590: tRNA-Arg [K14219]
  AN935_14160: tRNA-Arg [K14219]
  AN935_17370: tRNA-Arg [K14219]
  AN935_21030: tRNA-Arg [K14219]
  AN935_21140: tRNA-Arg [K14219]
  AN935_21190: tRNA-Arg [K14219]
  AN935_21205: tRNA-Arg [K14219]
  AN935_02485: tRNA-Asn [K14220]
  AN935_15490: tRNA-Asn [K14220]
  AN935_21095: tRNA-Asn [K14220]
  AN935_21175: tRNA-Asn [K14220]
  AN935_03075: tRNA-Asp [K14221]
  AN935_15515: tRNA-Asp [K14221]
  AN935_20575: tRNA-Asp [K14221]
  AN935_20995: tRNA-Asp [K14221]
  AN935_21070: tRNA-Asp [K14221]
  AN935_11360: tRNA-Cys [K14222]
  AN935_00935: tRNA-Gln [K14223]
  AN935_02500: tRNA-Gln [K14223]
  AN935_12260: tRNA-Gln [K14223]
  AN935_21120: tRNA-Gln [K14223]
  AN935_00315: tRNA-Glu [K14224]
  AN935_00900: tRNA-Glu [K14224]
  AN935_02495: tRNA-Glu [K14224]
  AN935_15480: tRNA-Glu [K14224]
  AN935_20580: tRNA-Glu [K14224]
  AN935_21085: tRNA-Glu [K14224]
  AN935_03065: tRNA-Gly [K14225]
  AN935_04650: tRNA-Gly [K14225]
  AN935_11355: tRNA-Gly [K14225]
  AN935_15500: tRNA-Gly [K14225]
  AN935_21040: tRNA-Gly [K14225]
  AN935_21115: tRNA-Gly [K14225]
  AN935_21185: tRNA-Gly [K14225]
  AN935_15505: tRNA-His [K14226]
  AN935_21125: tRNA-His [K14226]
  AN935_15495: tRNA-Ile [K14227]
  AN935_02510: tRNA-Leu [K14228]
  AN935_02515: tRNA-Leu [K14228]
  AN935_11365: tRNA-Leu [K14228]
  AN935_11370: tRNA-Leu [K14228]
  AN935_21035: tRNA-Leu [K14228]
  AN935_21045: tRNA-Leu [K14228]
  AN935_02505: tRNA-Lys [K14229]
  AN935_20585: tRNA-Lys [K14229]
  AN935_21050: tRNA-Lys [K14229]
  AN935_00310: tRNA-Met [K14230]
  AN935_03070: tRNA-Met [K14230]
  AN935_21000: tRNA-Met [K14230]
  AN935_21010: tRNA-Met [K14230]
  AN935_21015: tRNA-Met [K14230]
  AN935_21075: tRNA-Met [K14230]
  AN935_15510: tRNA-Phe [K14231]
  AN935_20570: tRNA-Phe [K14231]
  AN935_21065: tRNA-Phe [K14231]
  AN935_21025: tRNA-Pro [K14232]
  AN935_21145: tRNA-Pro [K14232]
  AN935_21200: tRNA-Pro [K14232]
  AN935_00040: tRNA-Ser [K14233]
  AN935_02490: tRNA-Ser [K14233]
  AN935_15485: tRNA-Ser [K14233]
  AN935_21005: tRNA-Ser [K14233]
  AN935_21090: tRNA-Ser [K14233]
  AN935_00925: tRNA-Thr [K14234]
  AN935_21060: tRNA-Thr [K14234]
  AN935_21165: tRNA-Thr [K14234]
  AN935_21180: tRNA-Thr [K14234]
  AN935_21130: tRNA-Trp [K14235]
  AN935_00930: tRNA-Tyr [K14236]
  AN935_21055: tRNA-Tyr [K14236]
  AN935_21135: tRNA-Tyr [K14236]
  AN935_00905: tRNA-Val [K14237]
  AN935_00920: tRNA-Val [K14237]
  AN935_06190: tRNA-Val [K14237]
  AN935_21080: tRNA-Val [K14237]
  AN935_21160: tRNA-Val [K14237]
